Phytohormone action > jasmonic acid > conjugation and degradation > jasmonoyl-amino acid synthetase (JAR1)
Sequoiadendron giganteum, MapMan bin assignment (PLAZA 5.0)

Identifier: 11.7.3.2
Parent bin: Phytohormone action > jasmonic acid > conjugation and degradation

Genes assigned to this bin (3):
- SEGI_07921
- SEGI_14562
- SEGI_36180
